Organism: Mesorhizobium sangaii. Proteins placed by automatic annotation (unreviewed entries).

Other members. Genes: acpP (HNQ71_000665, A0A841P369), HNQ71_003319 (A0A841PQF0)

Pathway: KDO(2)-lipid A biosynthesis (glycolipid biosynthesis) in Mesorhizobium sangaii.
